Thiamine diphosphate biosynthesis in Breznakiella homolactica

Class: Cofactor biosynthesis. Proteins placed by automatic annotation (unreviewed entries).

Member: tRNA uracil 4-sulfurtransferase (EC 2.8.1.4). Genes: thiI (JFL75_13770, A0A7T7XKG4)
  [ThiI sulfur-carrier protein]-S-sulfanyl-L-cysteine + a uridine in tRNA + 2 reduced [2Fe-2S]-[ferredoxin] + ATP + H(+) = [ThiI sulfur-carrier protein]-L-cysteine + a 4-thiouridine in tRNA + 2 oxidized [2Fe-2S]-[ferredoxin] + AMP + diphosphate [RHEA:24176]
  [ThiS sulfur-carrier protein]-C-terminal Gly-Gly-AMP + S-sulfanyl-L-cysteinyl-[cysteine desulfurase] + AH2 = [ThiS sulfur-carrier protein]-C-terminal-Gly-aminoethanethioate + L-cysteinyl-[cysteine desulfurase] + A + AMP + 2 H(+) [RHEA:43340]
